Organism: Oryza alta
Source: MapMan bin assignment (PLAZA 5.0)

Genes assigned to this bin (4):
GWHGAZTO004431, GWHGAZTO036073, GWHGAZTO056773, GWHGAZTO085016

MapMan bin: Chromatin organisation > histone chaperone activities > histone chaperone (ASF1)
Identifier: 12.2.4
Parent bin: Chromatin organisation > histone chaperone activities
